3',5'-cyclic AMP degradation in Prunella himalayana

Class: Purine metabolism. Proteins placed by automatic annotation (unreviewed entries).

Sub-pathway: AMP from 3',5'-cyclic AMP
Step 1 of 1: 3',5'-cyclic-AMP phosphodiesterase (EC 3.1.4.53). Genes: Pde4d_0 (PRUHIM_R02329, A0A7K5QLC5), Pde4b_1 (PRUHIM_R02692, A0A7K5R7Z8), Pde4d_1 (PRUHIM_R05401, A0A7K5R993)
  3',5'-cyclic AMP + H2O = AMP + H(+) [RHEA:25277]
